N(7)-methylguanine-tRNA biosynthesis in Hymenobacter metallilatus

Class: tRNA modification. Proteins placed by automatic annotation (unreviewed entries).

Member: tRNA (guanine(46)-N(7))-methyltransferase (EC 2.1.1.33). Genes: trmB (EI290_17425, A0A3R9LQ63)
  guanosine(46) in tRNA + S-adenosyl-L-methionine = N(7)-methylguanosine(46) in tRNA + S-adenosyl-L-homocysteine [RHEA:42708]
